L-serine biosynthesis in Aurantiacibacter arachoides

Class: Amino-acid biosynthesis. Proteins placed by automatic annotation (unreviewed entries).

Sub-pathway: L-serine from 3-phospho-D-glycerate
Step 1 of 3: phosphoglycerate dehydrogenase (EC 1.1.1.95); 2-oxoglutarate reductase (EC 1.1.1.399). Genes: GRI62_09210 (A0A845A266)
  (2R)-3-phosphoglycerate + NAD(+) = 3-phosphooxypyruvate + NADH + H(+) [RHEA:12641]
  (R)-2-hydroxyglutarate + NAD(+) = 2-oxoglutarate + NADH + H(+) [RHEA:49612]
Step 2 of 3: phosphoserine transaminase (EC 2.6.1.52). Genes: GRI62_09215 (A0A845A0Y3)
  O-phospho-L-serine + 2-oxoglutarate = 3-phosphooxypyruvate + L-glutamate [RHEA:14329]
Step 3 of 3: phosphoserine phosphatase (EC 3.1.3.3). Genes: serB (GRI62_06745, A0A845A0Q7)
  O-phospho-L-serine + H2O = L-serine + phosphate [RHEA:21208]
  O-phospho-D-serine + H2O = D-serine + phosphate [RHEA:24873]
